Siva1
Organism: Mus musculus (translated from human by orthology)
Evidence: text mining, prediction, high-throughput screens or automatic expansion of pathway diagrams; not curated as such by hand
Identifier: O54926
Protein name: Apoptosis regulatory protein Siva

Text-mined or predicted regulation:
- Esr1 (Estrogen receptor) regulates transcription of Siva1 [HTRIdb, PAZAR, DoRothEA confidence D; PMID 18414489]
- Transcription factors without a cited paper, each regulates transcription of Siva1: E2f4, Ets1, Fos, Hnf4a, Tfap2c [PAZAR, DoRothEA confidence D]; Fosl2 [ENCODE-proximal]; Nfya, Nfyb, Sp2 [ReMap, DoRothEA confidence D]